Organism: Zoysia japonica ssp. nagirizaki
Source: MapMan bin assignment (PLAZA 5.0)

Genes assigned to this bin (1):
- Zjn_sc00147.1.g00520.1.sm.mkhc

MapMan bin: Vesicle trafficking > post-Golgi trafficking > vesicle tethering > HOPS/CORVET tethering complexes > component VPS16/VCL1
Identifier: 22.3.4.9.2
Parent bin: Vesicle trafficking > post-Golgi trafficking > vesicle tethering > HOPS/CORVET tethering complexes
